Organism: Sorghum bicolor
Source: MapMan bin assignment (PLAZA 5.0)

Genes assigned to this bin (1):
- LOC8059455 (EKC/KEOPS complex subunit bud32)

MapMan bin: Protein modification > phosphorylation > protein kinase (BUD32)
Identifier: 18.4.9
Parent bin: Protein modification > phosphorylation
